Pathway: DNA replication - Corynebacterium urogenitale
KEGG pathway cuo03030
Organism: Corynebacterium urogenitale (Prokaryotes > Bacteria > Actinomycetota > Corynebacterium)
Projected from a reference pathway through KEGG orthologs, so not all of it need apply to this organism.
Class: Genetic Information Processing > Replication and repair

Genes
* ligA1 (CUROG_04010): DNA ligase [K02342; EC 2.7.7.7]
* polC2 (CUROG_06410): DNA polymerase III PolC-type [K02342; EC 2.7.7.7]
* polC3 (CUROG_06590): DNA polymerase III PolC-type [K02342; EC 2.7.7.7]
* CUROG_09885: DNA polymerase III subunit epsilon [K02342; EC 2.7.7.7]
* dnaE1 (CUROG_03960): DNA polymerase III subunit alpha [K02337; EC 2.7.7.7]
* dnaX2 (CUROG_09920): DNA polymerase III subunit tau [K02343; EC 2.7.7.7]
* dnaX1 (CUROG_09625): DNA polymerase III subunit tau [K02341; EC 2.7.7.7]
* CUROG_03105: hypothetical protein [K02340; EC 2.7.7.7]
* dnaN (CUROG_00010): DNA polymerase III subunit beta [K02338; EC 2.7.7.7]
* dnaB (CUROG_10325): Replicative DNA helicase [K02314; EC 5.6.2.3]
* dnaG (CUROG_03355): DNA primase [K02316; EC 2.7.7.101]
* ssb1 (CUROG_02885): Single-stranded DNA-binding protein [K03111]
* ssb2 (CUROG_10340): Single-stranded DNA-binding protein [K03111]
* pspA1 (CUROG_03485): Phosphoserine phosphatase 1 [K22316; EC 3.1.26.4, 3.1.3.73]
* rnhB (CUROG_06090): Ribonuclease HII [K03470; EC 3.1.26.4]
* polA (CUROG_04195): DNA polymerase I [K02335; EC 2.7.7.7]
* ligA2 (CUROG_06630): DNA ligase [K01972; EC 6.5.1.2]
